Organism: Triticum dicoccoides
Source: MapMan bin assignment (PLAZA 5.0)

Glutamate family (72):
LOC119323625, TRIDC2BG014500, LOC119356150, TRIDC5AG054810, LOC119365660, LOC119285051, TRIDC2BG006780, TRIDC3BG074280, TRIDC3BG084120, TRIDC6BG050160, LOC119356474, TRIDC4BG055400, LOC119278151, LOC119283946, TRIDC3AG024550, LOC119317366, TRIDC2BG028660, TRIDC3BG078060, LOC119277593, TRIDC6BG045480, LOC119274401, LOC119355282, TRIDC4BG012380, LOC119275857, LOC119294861,
TRIDC6AG042690, LOC119301035, TRIDC1AG010000, TRIDC3AG068860, LOC119365308, TRIDC7BG021660, LOC119364416, TRIDC6AG042130, TRIDC2AG011670, LOC119276119, LOC119285307, TRIDC3AG042180, LOC119286857, TRIDC1AG037610, LOC119308552, LOC119269583, LOC119268225, LOC119286622, LOC119364186, LOC119281916, TRIDC5BG075630, LOC119290949, TRIDC3BG028600, TRIDC6BG049090, TRIDC4BG036640,
TRIDC6BG048710, TRIDC4AG017310, TRIDC4BG032420, TRIDC1BG012850, LOC119311693, TRIDC2AG045860, TRIDC5AG071440, TRIDC1BG042800, LOC119317574, LOC119341983, TRIDC3AG026260, LOC119317482, TRIDC3BG047790, LOC119330269, LOC119266676, TRIDC2AG024430, LOC119285158, LOC119355058, LOC119295128, LOC119291078, LOC119364414, LOC119346982

Aspartate family (119):
- LOC119270192 (aspartokinase 2, chloroplastic-like)
- LOC119271160 (asparagine synthetase [glutamine-hydrolyzing]-like)
- LOC119271774 (methionine gamma-lyase-like)
- LOC119274910
- LOC119278259 (aspartokinase 2, chloroplastic-like)
- LOC119284317 (methionine gamma-lyase-like)
- LOC119284561 (omega-amidase, chloroplastic-like)
- LOC119284963 (homocysteine S-methyltransferase 1-like)
- LOC119285012 (branched-chain-amino-acid aminotransferase 2, chloroplastic-like)
- LOC119285103 (probable 4-hydroxy-tetrahydrodipicolinate reductase 2, chloroplastic)
- LOC119285399 (asparagine synthetase [glutamine-hydrolyzing] 1-like)
- LOC119285889 (cystathionine gamma-synthase 1, chloroplastic-like)
- LOC119287143 (5-methyltetrahydropteroyltriglutamate--homocysteine methyltransferase 1)
- LOC119290620 (asparagine synthetase [glutamine-hydrolyzing] 1)
- LOC119291141 (asparagine synthetase [glutamine-hydrolyzing] 2-like)
- LOC119291173 (homocysteine S-methyltransferase 1)
- LOC119291616 (omega-amidase, chloroplastic-like)
- LOC119292152
- LOC119293025 (ketol-acid reductoisomerase, chloroplastic)
- LOC119294549 (5-methyltetrahydropteroyltriglutamate--homocysteine methyltransferase 1-like)
- LOC119295371 (methylthioribose-1-phosphate isomerase-like)
- LOC119298863 (5-methyltetrahydropteroyltriglutamate--homocysteine methyltransferase 1-like)
- LOC119299229 (homocysteine S-methyltransferase 3-like)
- LOC119300312 (probable bifunctional methylthioribulose-1-phosphate dehydratase/enolase-phosphatase E1)
- LOC119301233 (bifunctional aspartokinase/homoserine dehydrogenase 2, chloroplastic)
- LOC119304243
- LOC119306786 (uncharacterized LOC119306786)
- LOC119307137 (5-methyltetrahydropteroyltriglutamate--homocysteine methyltransferase 1-like)
- LOC119308766 (bifunctional aspartokinase/homoserine dehydrogenase 2, chloroplastic-like)
- LOC119315685 (methionine S-methyltransferase)
- LOC119318699 (5'-methylthioadenosine/S-adenosylhomocysteine nucleosidase-like)
- LOC119325448 (probable 4-hydroxy-tetrahydrodipicolinate reductase 1, chloroplastic)
- LOC119327467 (methionine S-methyltransferase-like)
- LOC119328000 (probable LL-diaminopimelate aminotransferase, chloroplastic)
- LOC119333254 (serine--glyoxylate aminotransferase)
- LOC119336475 (methionine gamma-lyase-like)
- LOC119338344 (probable LL-diaminopimelate aminotransferase, chloroplastic)
- LOC119338420 (serine--glyoxylate aminotransferase-like)
- LOC119349349 (threonine synthase, chloroplastic-like)
- LOC119349445 (asparagine synthetase [glutamine-hydrolyzing] 2-like)
- LOC119349654 (ketol-acid reductoisomerase, chloroplastic-like)
- LOC119349724 (asparagine synthetase [glutamine-hydrolyzing] 2)
- LOC119356096
- LOC119356820 (probable isoaspartyl peptidase/L-asparaginase 2)
- LOC119356822 (probable isoaspartyl peptidase/L-asparaginase 2)
- LOC119356832 (4-hydroxy-tetrahydrodipicolinate synthase 1, chloroplastic-like)
- LOC119366266 (methylthioribose kinase 1-like)
- LOC119366928 (probable 4-hydroxy-tetrahydrodipicolinate reductase 1, chloroplastic)
- LOC119367037 (probable cystathionine gamma-synthase 2)
- LOC119367040 (probable cystathionine gamma-synthase 2)
- TRIDC1AG001430
- TRIDC1AG054690
- TRIDC1AG055310
- TRIDC1AG062090
- TRIDC1BG036900
- TRIDC1BG063400
- TRIDC2AG006450
- TRIDC2AG029680
- TRIDC2AG057600
- TRIDC2AG059160
- TRIDC2AG066720
- TRIDC2AG075890
- TRIDC2BG033480
- TRIDC2BG060430
- TRIDC2BG061950
- TRIDC2BG071850
- TRIDC2BG077640
- TRIDC2BG077850
- TRIDC3AG008010
- TRIDC3AG010160
- TRIDC3AG038850
- TRIDC3AG045400
- TRIDC3AG067260
- TRIDC3BG013800
- TRIDC3BG043980
- TRIDC3BG051520
- TRIDC3BG070580
- TRIDC3BG076090
- TRIDC4AG003810
- TRIDC4AG022470
- TRIDC4AG032460
- TRIDC4AG036360
- TRIDC4AG037380
- TRIDC4AG037420
- TRIDC4AG037510
- TRIDC4AG050920
- TRIDC4AG067580
- TRIDC4BG012090
- TRIDC4BG013400
- TRIDC4BG029840
- TRIDC4BG039900
- TRIDC4BG041580
- TRIDC4BG047970
- TRIDC5AG012790
- TRIDC5AG057970
- TRIDC5BG010410
- TRIDC5BG014600
- TRIDC5BG017190
- TRIDC5BG026790
- TRIDC5BG062080
- TRIDC5BG067140
- TRIDC5BG079940
- TRIDC6AG016210
- TRIDC6AG031990
- TRIDC6AG033810
- TRIDC6AG043980
- TRIDC6AG061530
- TRIDC6BG021910
- TRIDC6BG040330
- TRIDC6BG050120
- TRIDC6BG051840
- TRIDC6BG070930
- TRIDC7AG003030
- TRIDC7AG016720
- TRIDC7AG020620
- TRIDC7AG037140
- TRIDC7BG006090
- TRIDC7BG010650
- TRIDC7BG029240

Pyruvate family (35):
LOC119270852, LOC119274910, LOC119285012, LOC119292152, LOC119293025, LOC119304243, LOC119308325, LOC119314760, LOC119322119, LOC119349654, LOC119353788, LOC119356096, LOC119357226, LOC119362972, LOC119366516, TRIDC1BG004300, TRIDC1BG036900, TRIDC2BG023590, TRIDC2BG061950, TRIDC3BG000830, TRIDC4AG036360, TRIDC4BG013400, TRIDC4BG041580, TRIDC5AG022230, TRIDC5AG034860,
TRIDC5BG036550, TRIDC6AG033810, TRIDC6AG037630, TRIDC6AG043980, TRIDC6BG040330, TRIDC6BG044510, TRIDC6BG050120, TRIDC6BG051840, TRIDC7AG037140, TRIDC7BG029240

Serine family (28):
- LOC119267601 (D-3-phosphoglycerate dehydrogenase 3, chloroplastic-like)
- LOC119269769 (serine hydroxymethyltransferase 7-like)
- LOC119275971 (D-3-phosphoglycerate dehydrogenase 3, chloroplastic-like)
- LOC119277775 (serine hydroxymethyltransferase 7-like)
- LOC119284794 (probable serine acetyltransferase 4)
- LOC119291369 (probable serine acetyltransferase 4)
- LOC119304015 (probable serine acetyltransferase 2)
- LOC119332409 (phosphoserine phosphatase, chloroplastic-like)
- LOC119338260 (phosphoserine phosphatase, chloroplastic-like)
- LOC119353637 (phosphoserine phosphatase, chloroplastic-like)
- LOC119356710 (serine hydroxymethyltransferase 4)
- LOC119365935 (serine hydroxymethyltransferase 4)
- TRIDC1AG033030
- TRIDC1BG038420
- TRIDC1BG059460
- TRIDC2AG071660
- TRIDC2BG022570
- TRIDC2BG077540
- TRIDC3AG010550
- TRIDC3AG042410
- TRIDC3AG074280
- TRIDC3BG048310
- TRIDC4AG004390
- TRIDC4BG047260
- TRIDC4BG055380
- TRIDC5AG055430
- TRIDC7AG069350
- TRIDC7BG063790

Shikimate family (83):
LOC119267027 LOC119268118 LOC119269099 LOC119272516 LOC119276027 LOC119277089 LOC119285361 LOC119290728 LOC119290731 LOC119297246 LOC119300216 LOC119302980 LOC119303553 LOC119303907 LOC119311358 LOC119311655 LOC119312598 LOC119331279 LOC119332287 LOC119335991 LOC119345275 LOC119355055 LOC119355057 LOC119356901 LOC119364184
LOC119364185 LOC119364525 LOC119366145 TRIDC1AG032620 TRIDC1AG040260 TRIDC1AG062940 TRIDC1BG038000 TRIDC1BG072280 TRIDC2AG009070 TRIDC2AG020680 TRIDC2AG034380 TRIDC2AG047840 TRIDC2AG048260 TRIDC2AG074510 TRIDC2BG010850 TRIDC2BG013030 TRIDC2BG024570 TRIDC2BG050700 TRIDC3AG004590 TRIDC3AG004660 TRIDC3BG005740 TRIDC3BG005850 TRIDC4AG011390 TRIDC4AG012260 TRIDC4AG013300
TRIDC4BG037100 TRIDC4BG038180 TRIDC4BG039030 TRIDC4BG053800 TRIDC5AG014870 TRIDC5AG048850 TRIDC5AG063260 TRIDC5AG070200 TRIDC5BG016930 TRIDC5BG029220 TRIDC5BG067780 TRIDC5BG067890 TRIDC5BG067900 TRIDC5BG067910 TRIDC6AG020310 TRIDC6AG045930 TRIDC6BG026310 TRIDC6BG053560 TRIDC7AG007860 TRIDC7AG022990 TRIDC7AG032600 TRIDC7AG043010 TRIDC7AG048250 TRIDC7AG057090 TRIDC7AG071930
TRIDC7BG013330 TRIDC7BG023800 TRIDC7BG034300 TRIDC7BG039180 TRIDC7BG039750 TRIDC7BG049470 TRIDC7BG049490 TRIDC7BG067330

MapMan bin: Amino acid metabolism > biosynthesis
Identifier: 4.1
Parent bin: Amino acid metabolism
Child terms with annotated genes: Amino acid metabolism > biosynthesis > glutamate family (72); Amino acid metabolism > biosynthesis > aspartate family (119); Amino acid metabolism > biosynthesis > pyruvate family (35); Amino acid metabolism > biosynthesis > serine family (28); Amino acid metabolism > biosynthesis > shikimate family (83)
